MapMan bin: RNA processing > RNA homeostasis > NGD No-Go Decay > Ribosome-associated Quality Control (RQC) complex > E3 ubiquitin ligase component LTN1
Species: Marchantia polymorpha
Database: MapMan bin assignment (MapMan store resource 538)
Identifier: 16.4.7.2.1
Parent bin: RNA processing > RNA homeostasis > NGD No-Go Decay > Ribosome-associated Quality Control (RQC) complex

Genes assigned to this bin (1):
- mapoly0076s0060
